Biotin biosynthesis in Porphyromonas levii

Class: Cofactor biosynthesis. Proteins placed by automatic annotation (unreviewed entries).

Sub-pathway: 7,8-diaminononanoate from 8-amino-7-oxononanoate (SAM route)
Step 1 of 1: adenosylmethionine--8-amino-7-oxononanoate transaminase (EC 2.6.1.62). Genes: bioA (E4P47_02245, A0A4Y8WQM6)
  (8S)-8-amino-7-oxononanoate + S-adenosyl-L-methionine = S-adenosyl-4-methylsulfanyl-2-oxobutanoate + (7R,8S)-7,8-diammoniononanoate [RHEA:16861]

Sub-pathway: biotin from 7,8-diaminononanoate
Step 1 of 2: dethiobiotin synthase (EC 6.3.3.3). Genes: bioD (E4P47_02265, A0A4Y8WSN1)
  (7R,8S)-7,8-diammoniononanoate + CO2 + ATP = (4R,5S)-dethiobiotin + ADP + phosphate + 3 H(+) [RHEA:15805]
  (7R,8S)-8-amino-7-(carboxyamino)nonanoate + ATP = (4R,5S)-dethiobiotin + ADP + phosphate + H(+) [RHEA:63684]
Step 2 of 2: biotin synthase (EC 2.8.1.6). Genes: bioB (E4P47_02240, A0A4Y8WRE3)
  (4R,5S)-dethiobiotin + (sulfur carrier)-SH + 2 reduced [2Fe-2S]-[ferredoxin] + 2 S-adenosyl-L-methionine = (sulfur carrier)-H + biotin + 2 5'-deoxyadenosine + 2 L-methionine + 2 oxidized [2Fe-2S]-[ferredoxin] [RHEA:22060]
